Organism: Paraburkholderia susongensis. Proteins placed by automatic annotation (unreviewed entries).

Other members. Genes: lspA (SAMN06265784_11845, A0A1X7M492)

Pathway: lipoprotein biosynthesis (signal peptide cleavage) (protein modification) in Paraburkholderia susongensis.
